# Prion disease - Loxodonta africana (African savanna elephant)
KEGG pathway lav05020
Organism: Loxodonta africana (African savanna elephant) (Eukaryotes > Animals > Mammals > Proboscidea)
The steps and any description are KEGG's general ones. This genome's genes are matched to them by orthology.
Class: Human Diseases > Neurodegenerative disease

Interactions and regulation (reference wiring, genes placed by orthology)
PRNP changes state to PRNP.
PRNP binds NCAM2/NCAM1 and LAMC1.
PRNP activates STIP1 and FYN.
PRNP indirectly activates SOD1.
PRNP indirectly inhibits BAX.
STIP1 activates 3',5'-Cyclic AMP.
3',5'-Cyclic AMP activates PRKACB/PRKACA.
PRNP binds HSPA5.
Calcium cation activates PPP3CA group (PPP3CA, PPP3CC, PPP3CB, PPP3R2, PPP3R1).
PPP3CA group activates BAD by dephosphorylation.
PRNP inhibits HSPA5.
PRNP indirectly activates RYR1/RYR3/100676989 [RYR2] and ITPR1/ITPR2/ITPR3.
HSPA5 inhibits EIF2AK3.
EIF2AK3 activates EIF2S1.
EIF2S1 activates ATF4.
ATF4 induces expression of DDIT3.
100657555 [CASP12]/100657844 [CASP12] activates CASP3.
PRNP inhibits CACNA1B group (CACNA1B, CACNA1D, CACNA1F, CACNA1S).
PRNP inhibits the complex of PSMA6 group (PSMA6, PSMA2, PSMA4, PSMA7, PSMA8, PSMA5, PSMA1, PSMA3, PSMB6, PSMB7, PSMB3, PSMB2, PSMB5, PSMB1, PSMB4) + PSMC2 group (PSMC2, PSMC1, PSMC4, PSMC6, PSMC3, PSMC5, PSMD2, PSMD1, PSMD3, PSMD9, PSMD12, PSMD11, PSMD6, PSMD7, PSMD13, PSMD4, PSMD14, PSMD8, ADRM1, SEM1).
APAF1 activates CASP9.
CASP9 activates CASP3.
100654286 [CYC]/100657132 [CYC] activates CASP9.
PRNP changes state to PRNP.
PRNP changes state to PRNP.
PRNP indirectly activates NOTCH1.
PRNP activates CAV1/CAV2/CAV3.
CAV1/CAV2/CAV3 activates FYN.
FYN activates PIK3CA group (PIK3CA, PIK3CB, PIK3CD, PIK3R1, PIK3R2, PIK3R3).
PIK3CA group activates PRKCD.
PRKCD activates the complex of CYBB + 100666572 [CYBA] + NCF1 + NCF2 + RAC1/RAC2 + NCF4.
The complex of CYBB + 100666572 [CYBA] + NCF1 + NCF2 + RAC1/RAC2 + NCF4 activates MAPK3/MAPK1.
The complex of CYBB + 100666572 [CYBA] + NCF1 + NCF2 + RAC1/RAC2 + NCF4 activates Hydrogen peroxide/Superoxide.
MAPK3/MAPK1 activates CREB1 group (CREB1, ATF2, ATF4, CREB3L1, CREB3L2, CREB3L3, CREB3L4, CREB3, CREB5, ATF6B).
CREB1 group induces expression of EGR1.
EGR1 induces expression of CCL5.
PRNP activates GSK3B and CSNK2A1/CSNK2A2/CSNK2B.
CSNK2A1/CSNK2A2/CSNK2B inhibits KIF5A group (KIF5A, KIF5C, KIF5B, KLC1, KLC2, KLC4) by phosphorylation.
GSK3B inhibits KIF5A group by phosphorylation.

Genes
SDHA (100141371): succinate dehydrogenase [ubiquinone] flavoprotein subunit, mitochondrial [K00234; EC 1.3.5.1]
SDHB (100141376): succinate dehydrogenase [ubiquinone] iron-sulfur subunit, mitochondrial [K00235; EC 1.3.5.1]
SDHC (100672637): succinate dehydrogenase cytochrome b560 subunit, mitochondrial [K00236]
100655924: succinate dehydrogenase (ubiquinone) membrane anchor subunit [K00237]
SDHD (100668090): succinate dehydrogenase [ubiquinone] cytochrome b small subunit, mitochondrial [K00237]
100667241: ubiquinol-cytochrome c reductase iron-sulfur subunit [K00411; EC 7.1.1.8]
CYTB (808783): cytochrome b [K00412]
100666414: ubiquinol-cytochrome c reductase cytochrome c1 subunit [K00413]
100674803: ubiquinol-cytochrome c reductase core subunit 1 [K00414]
100668947: ubiquinol-cytochrome c reductase core subunit 2 [K00415]
100676911: ubiquinol-cytochrome c reductase subunit 6 [K00416]
100669937: ubiquinol-cytochrome c reductase subunit 7 [K00417]
100662438: ubiquinol-cytochrome c reductase subunit 8 [K00418]
100659857: ubiquinol-cytochrome c reductase subunit 9 [K00419]
100666038: ubiquinol-cytochrome c reductase subunit 10 [K00420]
PIK3CA (100657948): phosphatidylinositol 4,5-bisphosphate 3-kinase catalytic subunit alpha isoform [K00922; EC 2.7.1.153]
PIK3CB (100658340): phosphatidylinositol 4,5-bisphosphate 3-kinase catalytic subunit beta isoform isoform X1 [K00922; EC 2.7.1.153]
PIK3CD (100666266): phosphatidylinositol 4,5-bisphosphate 3-kinase catalytic subunit delta isoform [K00922; EC 2.7.1.153]
APAF1 (100665091): apoptotic protease-activating factor 1 isoform X2 [K02084]
ATP6 (808788): ATP synthase F0 subunit 6 [K02126]
ATP5PB (100675936): ATP synthase F(0) complex subunit B1, mitochondrial isoform X1 [K02127]
ATP5MC3 (100657700): ATP synthase F(0) complex subunit C3, mitochondrial [K02128]
ATP5MC2 (100663668): ATP synthase F(0) complex subunit C2, mitochondrial isoform X2 [K02128]
ATP5MC1 (100675957): ATP synthase F(0) complex subunit C1, mitochondrial [K02128]
ATP5PF (100657531): ATP synthase-coupling factor 6, mitochondrial [K02131]
ATP5F1A (100666715): ATP synthase subunit alpha, mitochondrial [K02132]
ATP5F1B (100673733): ATP synthase subunit beta, mitochondrial [K02133; EC 7.1.2.2]
ATP5F1D (100676000): ATP synthase subunit delta, mitochondrial [K02134]
ATP5F1E (100669509): ATP synthase subunit epsilon, mitochondrial [K02135]
111748544: F-type H+-transporting ATPase subunit epsilon [K02135]
111749757: F-type H+-transporting ATPase subunit epsilon [K02135]
ATP5F1C (100655730): ATP synthase subunit gamma, mitochondrial isoform X1 [K02136]
ATP5PO (100670894): ATP synthase subunit O, mitochondrial isoform X1 [K02137]
ATP5PD (100658039): ATP synthase subunit d, mitochondrial [K02138]
BAD (100668387): bcl2-associated agonist of cell death [K02158]
BAX (100673560): apoptosis regulator BAX [K02159]
CASP3 (100672256): caspase-3 isoform X2 [K02187; EC 3.4.22.56]
COX1 (808791): cytochrome c oxidase subunit I [K02256; EC 7.1.1.9]
COX2 (808790): cytochrome c oxidase subunit II [K02261]
COX3 (808787): cytochrome c oxidase subunit III [K02262]
100655578: cytochrome c oxidase subunit 4 [K02263]
100659426: cytochrome c oxidase subunit 4 [K02263]
100659010: cytochrome c oxidase subunit 5b [K02265]
100663363: cytochrome c oxidase subunit 6a [K02266]
100674944: cytochrome c oxidase subunit 6a [K02266]
100656914: cytochrome c oxidase subunit 6b [K02267]
100676021: cytochrome c oxidase subunit 6b [K02267]
100673278: cytochrome c oxidase subunit 6c [K02268]
100657307: cytochrome c oxidase subunit 7a [K02270]
COX7A2L (100659078): cytochrome c oxidase subunit 7a [K02270]
100663191: cytochrome c oxidase subunit 7a [K02270]
100658215: cytochrome c oxidase subunit 7b [K02271]
100666763: cytochrome c oxidase subunit 7b [K02271]
111749980: cytochrome c oxidase subunit 7c [K02272]
100665257: cytochrome c oxidase subunit 8 [K02273]
NOTCH1 (100659212): neurogenic locus notch homolog protein 1 [K02599]
PIK3R1 (100653731): phosphatidylinositol 3-kinase regulatory subunit alpha isoform X1 [K02649]
PIK3R2 (100665045): phosphatidylinositol 3-kinase regulatory subunit beta [K02649]
PIK3R3 (100675496): phosphatidylinositol 3-kinase regulatory subunit gamma [K02649]
PSMA1 (100673778): proteasome subunit alpha type-1 [K02725; EC 3.4.25.1]
PSMA2 (100674793): proteasome subunit alpha type-2 [K02726; EC 3.4.25.1]
PSMA3 (100668345): proteasome subunit alpha type-3 [K02727; EC 3.4.25.1]
PSMA4 (100675388): proteasome subunit alpha type-4 [K02728; EC 3.4.25.1]
PSMA5 (100667388): proteasome subunit alpha type-5 [K02729; EC 3.4.25.1]
PSMA6 (100674800): proteasome subunit alpha type-6 isoform X1 [K02730; EC 3.4.25.1]
PSMA7 (100667263): proteasome subunit alpha type-7 [K02731; EC 3.4.25.1]
PSMA8 (100677532): proteasome subunit alpha type-7-like isoform X2 [K02731; EC 3.4.25.1]
PSMB1 (100675710): proteasome subunit beta type-1 [K02732; EC 3.4.25.1]
PSMB2 (100675396): proteasome subunit beta type-2 [K02734; EC 3.4.25.1]
PSMB3 (100657374): proteasome subunit beta type-3 [K02735; EC 3.4.25.1]
PSMB4 (100668161): proteasome subunit beta type-4 [K02736; EC 3.4.25.1]
PSMB5 (100667823): proteasome subunit beta type-5 [K02737; EC 3.4.25.1]
PSMB6 (100658596): proteasome subunit beta type-6 isoform X1 [K02738; EC 3.4.25.1]
PSMB7 (100667667): proteasome subunit beta type-7 [K02739; EC 3.4.25.1]
PSMD2 (100675949): 26S proteasome non-ATPase regulatory subunit 2 [K03028]
PSMD4 (100668998): 26S proteasome non-ATPase regulatory subunit 4 [K03029]
PSMD14 (100664059): 26S proteasome non-ATPase regulatory subunit 14 isoform X1 [K03030]
PSMD8 (100659665): 26S proteasome non-ATPase regulatory subunit 8 [K03031]
PSMD1 (100658706): 26S proteasome non-ATPase regulatory subunit 1 [K03032]
PSMD3 (100663713): 26S proteasome non-ATPase regulatory subunit 3 [K03033]
PSMD12 (100666567): 26S proteasome non-ATPase regulatory subunit 12 [K03035]
PSMD11 (100667038): LOW QUALITY PROTEIN: 26S proteasome non-ATPase regulatory subunit 11 [K03036]
PSMD6 (100676035): 26S proteasome non-ATPase regulatory subunit 6 [K03037]
PSMD7 (100663252): 26S proteasome non-ATPase regulatory subunit 7 [K03038]
PSMD13 (100657505): 26S proteasome non-ATPase regulatory subunit 13 [K03039]
PSMC2 (100670501): 26S proteasome regulatory subunit 7 [K03061]
PSMC1 (100659329): 26S proteasome regulatory subunit 4 [K03062]
PSMC4 (100662420): 26S proteasome regulatory subunit 6B [K03063]
PSMC6 (100674424): 26S proteasome regulatory subunit 10B [K03064]
PSMC3 (100664946): 26S proteasome regulatory subunit 6A isoform X1 [K03065]
PSMC5 (100669867): 26S proteasome regulatory subunit 8 [K03066]
GSK3B (100675105): glycogen synthase kinase-3 beta isoform X2 [K03083; EC 2.7.11.26]
CSNK2A1 (100653935): casein kinase II subunit alpha [K03097; EC 2.7.11.1]
CSNK2A2 (100666770): LOW QUALITY PROTEIN: casein kinase II subunit alpha' [K03097; EC 2.7.11.1]
CSNK2B (100671712): casein kinase II subunit beta isoform X1 [K03115]
TNF (100677125): tumor necrosis factor isoform X2 [K03156]
EIF2S1 (100658479): eukaryotic translation initiation factor 2 subunit 1 isoform X1 [K03237]
HSPA6 (100656420): LOW QUALITY PROTEIN: heat shock 70 kDa protein 6 [K03283]
HSPA8 (100663257): heat shock cognate 71 kDa protein [K03283]
HSPA1A (100669335): heat shock 70 kDa protein 1A [K03283]
100669618: heat shock 70 kDa protein 1-like [K03283]
104847136: heat shock 70 kDa protein 1-like [K03283]
ND1 (808794): NADH dehydrogenase subunit 1 [K03878; EC 7.1.1.2]
ND2 (808792): NADH dehydrogenase subunit 2 [K03879; EC 7.1.1.2]
ND3 (808786): NADH dehydrogenase subunit 3 [K03880; EC 7.1.1.2]
ND4 (808784): NADH dehydrogenase subunit 4 [K03881; EC 7.1.1.2]
ND4L (808785): NADH dehydrogenase subunit 4L [K03882; EC 7.1.1.2]
ND5 (808793): NADH dehydrogenase subunit 5 [K03883; EC 7.1.1.2]
ND6 (808795): NADH dehydrogenase subunit 6 [K03884; EC 7.1.1.2]
NDUFS1 (100677530): NADH-ubiquinone oxidoreductase 75 kDa subunit, mitochondrial isoform X1 [K03934; EC 7.1.1.2]
NDUFS2 (100654713): NADH dehydrogenase [ubiquinone] iron-sulfur protein 2, mitochondrial isoform X1 [K03935; EC 7.1.1.2]
NDUFS3 (100671569): NADH dehydrogenase [ubiquinone] iron-sulfur protein 3, mitochondrial isoform X1 [K03936; EC 7.1.1.2]
NDUFS4 (100665872): NADH dehydrogenase [ubiquinone] iron-sulfur protein 4, mitochondrial [K03937]
NDUFS5 (100669401): NADH dehydrogenase [ubiquinone] iron-sulfur protein 5 [K03938]
NDUFS6 (100658561): NADH dehydrogenase [ubiquinone] iron-sulfur protein 6, mitochondrial [K03939]
NDUFS7 (100677129): NADH dehydrogenase [ubiquinone] iron-sulfur protein 7, mitochondrial [K03940; EC 7.1.1.2]
NDUFS8 (100671885): NADH dehydrogenase [ubiquinone] iron-sulfur protein 8, mitochondrial [K03941; EC 7.1.1.2]
NDUFV1 (100669323): NADH dehydrogenase [ubiquinone] flavoprotein 1, mitochondrial isoform X1 [K03942; EC 7.1.1.2]
NDUFV2 (100673749): NADH dehydrogenase [ubiquinone] flavoprotein 2, mitochondrial [K03943; EC 7.1.1.2]
NDUFV3 (100670560): NADH dehydrogenase [ubiquinone] flavoprotein 3, mitochondrial isoform X1 [K03944]
NDUFA1 (111751867): NADH dehydrogenase [ubiquinone] 1 alpha subcomplex subunit 1 [K03945]
NDUFA2 (100654461): NADH dehydrogenase [ubiquinone] 1 alpha subcomplex subunit 2 [K03946]
NDUFA3 (100661324): NADH dehydrogenase [ubiquinone] 1 alpha subcomplex subunit 3 [K03947]
100668904: NADH dehydrogenase (ubiquinone) 1 alpha subcomplex subunit 4 [K03948]
COXFA4 (100669927): cytochrome c oxidase subunit NDUFA4 [K03948]
COXFA4L2 (100676572): NADH dehydrogenase [ubiquinone] 1 alpha subcomplex subunit 4-like 2 [K03948]
NDUFA5 (100661044): NADH dehydrogenase [ubiquinone] 1 alpha subcomplex subunit 5 [K03949]
NDUFA6 (100654354): NADH dehydrogenase [ubiquinone] 1 alpha subcomplex subunit 6 [K03950]
NDUFA7 (100663654): NADH dehydrogenase [ubiquinone] 1 alpha subcomplex subunit 7 [K03951]
NDUFA8 (100675084): NADH dehydrogenase [ubiquinone] 1 alpha subcomplex subunit 8 [K03952]
NDUFA9 (100669755): NADH dehydrogenase [ubiquinone] 1 alpha subcomplex subunit 9, mitochondrial [K03953]
NDUFA10 (111752617): LOW QUALITY PROTEIN: NADH dehydrogenase [ubiquinone] 1 alpha subcomplex subunit 10, mitochondrial [K03954]
NDUFAB1 (100671498): acyl carrier protein, mitochondrial [K03955]
NDUFA11 (100675610): NADH dehydrogenase [ubiquinone] 1 alpha subcomplex subunit 11 [K03956]
NDUFB1 (100660762): NADH dehydrogenase [ubiquinone] 1 beta subcomplex subunit 1 [K03957]
NDUFB2 (100664407): NADH dehydrogenase [ubiquinone] 1 beta subcomplex subunit 2, mitochondrial [K03958]
NDUFB3 (100661123): NADH dehydrogenase [ubiquinone] 1 beta subcomplex subunit 3 isoform X3 [K03959]
NDUFB4 (100674815): NADH dehydrogenase [ubiquinone] 1 beta subcomplex subunit 4 [K03960]
NDUFB5 (100669954): NADH dehydrogenase [ubiquinone] 1 beta subcomplex subunit 5, mitochondrial [K03961]
NDUFB6 (100661329): LOW QUALITY PROTEIN: NADH dehydrogenase [ubiquinone] 1 beta subcomplex subunit 6 [K03962]
NDUFB7 (100675297): NADH dehydrogenase [ubiquinone] 1 beta subcomplex subunit 7 [K03963]
NDUFB8 (100663225): NADH dehydrogenase [ubiquinone] 1 beta subcomplex subunit 8, mitochondrial [K03964]
NDUFB9 (100659326): NADH dehydrogenase [ubiquinone] 1 beta subcomplex subunit 9 [K03965]
NDUFB10 (100664859): NADH dehydrogenase [ubiquinone] 1 beta subcomplex subunit 10 [K03966]
NDUFC1 (100676791): NADH dehydrogenase [ubiquinone] 1 subunit C1, mitochondrial [K03967]
104846185: NADH dehydrogenase (ubiquinone) 1 subunit C1 [K03967]
NDUFC2 (100664015): NADH dehydrogenase [ubiquinone] 1 subunit C2 [K03968]
C1QA (100664959): complement C1q subcomponent subunit A isoform X1 [K03986]
C1QB (100663347): complement C1q subcomponent subunit B [K03987]
C1QC (100663063): complement C1q subcomponent subunit C [K03988]
C5 (100676780): LOW QUALITY PROTEIN: complement C5 [K03994]
C6 (100668994): complement component C6 [K03995]
C7 (100668433): LOW QUALITY PROTEIN: complement component C7 [K03996]
C8A (100660679): complement component C8 alpha chain [K03997]
C8B (100670998): complement component C8 beta chain [K03998]
C8G (104847226): complement component C8 gamma chain [K03999]
C9 (100667578): complement component C9 [K04000]
PRKACB (100656966): cAMP-dependent protein kinase catalytic subunit beta isoform X1 [K04345; EC 2.7.11.11]
PRKACA (100674245): cAMP-dependent protein kinase catalytic subunit alpha [K04345; EC 2.7.11.11]
PPP3CA (100661626): serine/threonine-protein phosphatase 2B catalytic subunit alpha isoform [K04348; EC 3.1.3.16]
PPP3CC (100664832): serine/threonine-protein phosphatase 2B catalytic subunit gamma isoform isoform X1 [K04348; EC 3.1.3.16]
PPP3CB (100677352): serine/threonine-protein phosphatase 2B catalytic subunit beta isoform isoform X1 [K04348; EC 3.1.3.16]
MAPK3 (100658240): mitogen-activated protein kinase 3 [K04371; EC 2.7.11.24]
MAPK1 (100665157): mitogen-activated protein kinase 1 [K04371; EC 2.7.11.24]
ATF4 (100662521): cyclic AMP-dependent transcription factor ATF-4 isoform X2 [K04374]
IL1A (100675032): interleukin-1 alpha [K04383]
RAC1 (100664204): ras-related C3 botulinum toxin substrate 1 [K04392]
CASP9 (100656597): caspase-9 isoform X3 [K04399; EC 3.4.22.62]
MAPK9 (100654943): mitogen-activated protein kinase 9 isoform X1 [K04440; EC 2.7.11.24]
MAPK10 (100673395): mitogen-activated protein kinase 10 isoform X1 [K04440; EC 2.7.11.24]
MAPK8 (100674229): mitogen-activated protein kinase 8 isoform X1 [K04440; EC 2.7.11.24]
MAPK13 (100656926): mitogen-activated protein kinase 13 [K04441; EC 2.7.11.24]
MAPK12 (100661039): mitogen-activated protein kinase 12 isoform X1 [K04441; EC 2.7.11.24]
MAPK14 (100673331): mitogen-activated protein kinase 14 isoform X1 [K04441; EC 2.7.11.24]
ATF2 (100657989): cyclic AMP-dependent transcription factor ATF-2 isoform X1 [K04450]
DDIT3 (100660941): DNA damage-inducible transcript 3 protein isoform X2 [K04452]
IL1B (100674746): interleukin-1 beta [K04519]
SOD1 (100675187): superoxide dismutase [Cu-Zn] [K04565; EC 1.15.1.1]
100657555: caspase 12 [K04741; EC 3.4.22.-]
100657844: caspase 12 [K04741; EC 3.4.22.-]
CACNA1B (100660444): voltage-dependent N-type calcium channel subunit alpha-1B [K04849]
CACNA1D (100659992): LOW QUALITY PROTEIN: voltage-dependent L-type calcium channel subunit alpha-1D [K04851]
CACNA1F (100674649): LOW QUALITY PROTEIN: voltage-dependent L-type calcium channel subunit alpha-1F [K04853]
CACNA1S (100673089): LOW QUALITY PROTEIN: voltage-dependent L-type calcium channel subunit alpha-1S [K04857]
ITPR1 (100665028): LOW QUALITY PROTEIN: inositol 1,4,5-trisphosphate receptor type 1 [K04958]
ITPR2 (100667845): inositol 1,4,5-trisphosphate receptor type 2 [K04959]
ITPR3 (100659666): LOW QUALITY PROTEIN: inositol 1,4,5-trisphosphate receptor type 3 [K04960]
RYR1 (100655020): LOW QUALITY PROTEIN: ryanodine receptor 1 [K04961]
100676989: ryanodine receptor 2 [K04962]
RYR3 (100663737): LOW QUALITY PROTEIN: ryanodine receptor 3 [K04963]
GRIN1 (100663779): glutamate receptor ionotropic, NMDA 1 [K05208]
GRIN2B (100660738): LOW QUALITY PROTEIN: glutamate receptor ionotropic, NMDA 2B [K05210]
GRIN2C (100656237): LOW QUALITY PROTEIN: glutamate receptor ionotropic, NMDA 2C [K05211]
GRIN2D (100653538): LOW QUALITY PROTEIN: glutamate receptor ionotropic, NMDA 2D [K05212]
GRIN3A (100668524): glutamate receptor ionotropic, NMDA 3A [K05213]
IL6 (100660846): interleukin-6 [K05405]
PRNP (100671000): major prion protein [K05634]
LAMC1 (100671561): laminin subunit gamma-1 [K05635]
FYN (100675535): tyrosine-protein kinase Fyn isoform X2 [K05703; EC 2.7.10.2]
VDAC1 (100663098): voltage-dependent anion-selective channel protein 1 [K05862]
SLC25A6 (100655324): ADP/ATP translocase 3 [K05863]
SLC25A4 (100662489): LOW QUALITY PROTEIN: ADP/ATP translocase 1 [K05863]
SLC25A5 (100664844): ADP/ATP translocase 2 [K05863]
SLC25A31 (100669563): LOW QUALITY PROTEIN: ADP/ATP translocase 4 [K05863]
CREB1 (100675162): cyclic AMP-responsive element-binding protein 1 isoform X1 [K05870]
PRKCD (100659245): protein kinase C delta type isoform X2 [K06068; EC 2.7.11.13]
PPP3R2 (100668807): calcineurin subunit B type 2 [K06268]
PPP3R1 (111751572): calcineurin subunit B type 1 [K06268]
CAV1 (100655995): caveolin-1 [K06278]
NCAM2 (100654409): neural cell adhesion molecule 2 [K06491]
NCAM1 (100656170): LOW QUALITY PROTEIN: neural cell adhesion molecule 1 [K06491]
ADRM1 (100666690): proteasomal ubiquitin receptor ADRM1 [K06691]
PSMD9 (100676740): 26S proteasome non-ATPase regulatory subunit 9 [K06693]
TUBAL3 (100658489): LOW QUALITY PROTEIN: tubulin alpha chain-like 3 [K07374]
100660618: tubulin alpha-3 chain [K07374]
TUBA8 (100661910): tubulin alpha-8 chain [K07374]
100665312: tubulin alpha-1 chain-like [K07374]
TUBA1B (100670303): tubulin alpha-1B chain [K07374]
100670586: tubulin alpha-1A chain [K07374]
100670866: tubulin alpha-1C chain [K07374]
100671911: tubulin alpha-1D chain [K07374]
100672207: tubulin alpha-4A chain isoform X2 [K07374]
104846789: tubulin alpha-3 chain [K07374]
100653679: tubulin beta-2A chain isoform X2 [K07375]
TUBB1 (100656057): tubulin beta-1 chain [K07375]
TUBB6 (100666335): tubulin beta-6 chain [K07375]
100666773: tubulin beta chain-like [K07375]
100667055: tubulin beta chain-like [K07375]
TUBB (100670393): LOW QUALITY PROTEIN: tubulin beta chain [K07375]
100671690: uncharacterized protein LOC100671690 [K07375]
TUBB4B (104847353): tubulin beta-4B chain [K07375]
RAC2 (100670080): ras-related C3 botulinum toxin substrate 2 [K07860]
100666572: cytochrome b-245 light chain [K08009]
NCF2 (100661062): neutrophil cytosol factor 2 isoform X2 [K08010]
NCF1 (100673308): LOW QUALITY PROTEIN: neutrophil cytosol factor 1 [K08011]
NCF4 (100670564): LOW QUALITY PROTEIN: neutrophil cytosol factor 4 [K08012]
100654286: cytochrome c [K08738]
100657132: cytochrome c [K08738]
EIF2AK3 (100671700): LOW QUALITY PROTEIN: eukaryotic translation initiation factor 2-alpha kinase 3 [K08860; EC 2.7.11.1]
CREB5 (100675079): cyclic AMP-responsive element-binding protein 5 isoform X1 [K09047]
CREB3L1 (100653565): cyclic AMP-responsive element-binding protein 3-like protein 1 [K09048]
CREB3L2 (100666211): cyclic AMP-responsive element-binding protein 3-like protein 2 [K09048]
CREB3L3 (100670574): cyclic AMP-responsive element-binding protein 3-like protein 3 [K09048]
CREB3L4 (100673694): cyclic AMP-responsive element-binding protein 3-like protein 4 [K09048]
CREB3 (100677344): cyclic AMP-responsive element-binding protein 3 isoform X1 [K09048]
ATF6B (100666885): cyclic AMP-dependent transcription factor ATF-6 beta isoform X2 [K09049]
EGR1 (100671811): early growth response protein 1 [K09203]
HSPA5 (100664821): 78 kDa glucose-regulated protein [K09490; EC 5.6.1.10]
STIP1 (100664685): stress-induced-phosphoprotein 1 [K09553]
PPIF (100668630): peptidyl-prolyl cis-trans isomerase F, mitochondrial [K09565; EC 5.2.1.8]
KIF5A (100655323): kinesin heavy chain [K10396; EC 5.6.1.3]
KIF5C (100658646): kinesin heavy chain isoform X1 [K10396; EC 5.6.1.3]
KIF5B (100664545): kinesin-1 heavy chain [K10396; EC 5.6.1.3]
KLC1 (100656290): kinesin light chain 1 isoform X15 [K10407]
KLC2 (100656819): LOW QUALITY PROTEIN: kinesin light chain 2 [K10407]
KLC4 (100665650): kinesin light chain 4 [K10407]
SEM1 (100673272): 26S proteasome complex subunit SEM1 [K10881]
NDUFB11 (100659182): NADH dehydrogenase [ubiquinone] 1 beta subcomplex subunit 11, mitochondrial [K11351]
NDUFA12 (100661505): NADH dehydrogenase [ubiquinone] 1 alpha subcomplex subunit 12 [K11352]
NDUFA13 (100674818): NADH dehydrogenase [ubiquinone] 1 alpha subcomplex subunit 13 isoform X1 [K11353]
CCL5 (100672636): C-C motif chemokine 5 [K12499]
CAV2 (100655716): caveolin-2 isoform X1 [K12958]
CAV3 (100663316): LOW QUALITY PROTEIN: caveolin-3 [K12959]
VDAC2 (100667776): voltage-dependent anion-selective channel protein 2 [K15040]
VDAC3 (100656308): voltage-dependent anion-selective channel protein 3 [K15041]
MCU (100662469): calcium uniporter protein, mitochondrial [K20858]
CYBB (100655878): cytochrome b-245 heavy chain [K21421; EC 1.-.-.-]
